UMP biosynthesis via salvage pathway in Segatella maculosa OT 289

Class: Pyrimidine metabolism. Proteins placed by automatic annotation (unreviewed entries).

Sub-pathway: UMP from uridine
Step 1 of 1: uridine/cytidine kinase (EC 2.7.1.48). Genes: udk (HMPREF9944_01319, H1HMI2)
  cytidine + ATP = CMP + ADP + H(+) [RHEA:24674]
  uridine + ATP = UMP + ADP + H(+) [RHEA:16825]
